Pathway: Riboflavin metabolism - Xanthomonas arboricola
KEGG pathway xar00740
Organism: Xanthomonas arboricola (Prokaryotes > Bacteria > other Gammaproteobacteria > Xanthomonas)
Genes are placed on KEGG's reference pathway by orthology. The organism may not use every step.
Class: Metabolism > Metabolism of cofactors and vitamins

[Riboflavin biosynthesis, plants and bacteria, GTP => riboflavin/FMN/FAD (module M00125, complete in this genome)]
1. GTP => 2,5-Diamino-6-(5-phospho-D-ribosylamino)pyrimidin-4(3H)-one. GTP + 4 H2O <=> Formate + 2,5-Diamino-6-(5-phospho-D-ribosylamino)pyrimidin-4(3H)-one + 2 Orthophosphate (R00425, EC 3.5.4.25). Catalysed by GTP cyclohydrolase II: XB05_13960; 3,4-dihydroxy 2-butanone 4-phosphate synthase / GTP cyclohydrolase II: XB05_12355.
2. 2,5-Diamino-6-(5-phospho-D-ribosylamino)pyrimidin-4(3H)-one => 5-Amino-6-(5'-phosphoribosylamino)uracil. 2,5-Diamino-6-(5-phospho-D-ribosylamino)pyrimidin-4(3H)-one + H2O <=> 5-Amino-6-(5'-phosphoribosylamino)uracil + Ammonia (R03459, EC 3.5.4.26). Catalysed by diaminohydroxyphosphoribosylaminopyrimidine deaminase / 5-amino-6-(5-phosphoribosylamino)uracil reductase: XB05_12370.
3. 5-Amino-6-(5'-phosphoribosylamino)uracil => 5-Amino-6-(5'-phospho-D-ribitylamino)uracil. 5-Amino-6-(5'-phospho-D-ribitylamino)uracil + NADP+ <=> 5-Amino-6-(5'-phosphoribosylamino)uracil + NADPH + H+ (R03458, EC 1.1.1.193). Catalysed by diaminohydroxyphosphoribosylaminopyrimidine deaminase / 5-amino-6-(5-phosphoribosylamino)uracil reductase: XB05_12370.
4. 5-Amino-6-(5'-phospho-D-ribitylamino)uracil => 5-Amino-6-(1-D-ribitylamino)uracil. 5-Amino-6-(5'-phospho-D-ribitylamino)uracil + H2O <=> 5-Amino-6-(1-D-ribitylamino)uracil + Orthophosphate (R07280, EC 3.1.3.104). Catalysed by FMN hydrolase / 5-amino-6-(5-phospho-D-ribitylamino)uracil phosphatase: XB05_14830.
5. New starting compound: D-Ribulose 5-phosphate => L-3,4-Dihydroxybutan-2-one 4-phosphate. D-Ribulose 5-phosphate <=> L-3,4-Dihydroxybutan-2-one 4-phosphate + Formate (R07281, EC 4.1.99.12). Catalysed by 3,4-dihydroxy 2-butanone 4-phosphate synthase / GTP cyclohydrolase II: XB05_12355.
6. 5-Amino-6-(1-D-ribitylamino)uracil + L-3,4-Dihydroxybutan-2-one 4-phosphate => 6,7-Dimethyl-8-(D-ribityl)lumazine. 5-Amino-6-(1-D-ribitylamino)uracil + L-3,4-Dihydroxybutan-2-one 4-phosphate <=> 6,7-Dimethyl-8-(D-ribityl)lumazine + 2 H2O + Orthophosphate (R04457, EC 2.5.1.78). Catalysed by 6,7-dimethyl-8-ribityllumazine synthase: XB05_12350.
7. 6,7-Dimethyl-8-(D-ribityl)lumazine => Riboflavin. 2 6,7-Dimethyl-8-(D-ribityl)lumazine <=> Riboflavin + 5-Amino-6-(1-D-ribitylamino)uracil (R00066, EC 2.5.1.9). Catalysed by riboflavin synthase: XB05_12360.
8. Riboflavin => FMN. ATP + Riboflavin <=> ADP + FMN (R00549, EC 2.7.1.26). Catalysed by riboflavin kinase / FMN adenylyltransferase: XB05_01035.
9. FMN => FAD. ATP + FMN <=> Diphosphate + FAD (R00161, EC 2.7.7.2). Catalysed by riboflavin kinase / FMN adenylyltransferase: XB05_01035.

[Further reactions]
  FMN => Riboflavin. FMN + H2O <=> Riboflavin + Orthophosphate (R00548, EC 3.1.3.102, 3.1.3.2). Catalysed by 4-phytase / acid phosphatase: XB05_00730, XB05_20985; acid phosphatase (class A): XB05_16695; FMN hydrolase / 5-amino-6-(5-phospho-D-ribitylamino)uracil phosphatase: XB05_14830.
  FMN => Reduced FMN. Reduced FMN + NADP+ <=> FMN + NADPH + H+ (R05706, EC 1.5.1.38). Catalysed by FMN reductase: XB05_18205.
  Dimethylallyl diphosphate => Dimethylallyl phosphate. Dimethylallyl diphosphate + H2O <=> Dimethylallyl phosphate + Orthophosphate (R12896, EC 3.6.1.-). Catalysed by ADP-ribose diphosphatase: XB05_21405.

[Compounds on the reference map, across all species]
FAD; GTP; FMN; D-Ribulose 5-phosphate; Dimethylallyl diphosphate; Riboflavin; Ribitol; Reduced riboflavin; 5-Amino-6-(5'-phosphoribosylamino)uracil; 2,5-Diamino-6-(5-phospho-D-ribosylamino)pyrimidin-4(3H)-one; FADH2; Prenol; Lumichrome; Reduced FMN; Dimethylbenzimidazole; 6,7-Dimethyl-8-(D-ribityl)lumazine; 5-Amino-6-(5'-phospho-D-ribitylamino)uracil; 5-Amino-6-(1-D-ribitylamino)uracil; 7-Hydroxy-6-methyl-8-ribityllumazine; L-3,4-Dihydroxybutan-2-one 4-phosphate; 2-Amino-5-formylamino-6-(5-phospho-D-ribosylamino)pyrimidin-4(3H)-one; 2,5-Diamino-6-(5-phospho-D-ribitylamino)pyrimidin-4(3H)-one; Dimethylallyl phosphate; Prenylated FMNH2

[Modules complete in this genome]
  Riboflavin biosynthesis, plants and bacteria, GTP => riboflavin/FMN/FAD (M00125)

[Related pathways]
  Pentose phosphate pathway; Pentose and glucuronate interconversions; Purine metabolism; Porphyrin metabolism; Terpenoid backbone biosynthesis
